Protein homeostasis > protein quality control > ribosome-associated chaperone activities > NAC chaperone heterodimer > subunit beta *(NACb1)
Solanum tuberosum, MapMan bin assignment (Mercator4 v7, UniTato)

Identifier: 19.1.2.1.2
Parent bin: Protein homeostasis > protein quality control > ribosome-associated chaperone activities > NAC chaperone heterodimer

Genes assigned to this bin (2):
- Soltu.DM.07G004530
- Soltu.DM.09G002650
